C21-steroid hormone metabolism in Calcarius ornatus

Class: Lipid metabolism. Proteins placed by automatic annotation (unreviewed entries).

Member: cholesterol monooxygenase (side-chain-cleaving) (EC 1.14.15.6). Genes: Cyp11a1_0 (CALORN_R06989, A0A852AMV3)
  6 reduced [adrenodoxin] + cholesterol + 3 O2 + 6 H(+) = 4-methylpentanal + pregnenolone + 6 oxidized [adrenodoxin] + 4 H2O [RHEA:35739]
